Hyaluronan biosynthesis in Notothenia coriiceps

Class: Glycan biosynthesis. Proteins placed by automatic annotation (unreviewed entries).

Member: hyaluronan synthase (EC 2.4.1.212). Genes: has2 (A0A6I9NQD4)
  N-acetyl-beta-D-glucosaminyl-(1->4)-[hyaluronan](n) + UDP-alpha-D-glucuronate = [hyaluronan](n+1) + UDP + H(+) [RHEA:12528]
  [hyaluronan](n) + UDP-N-acetyl-alpha-D-glucosamine = N-acetyl-beta-D-glucosaminyl-(1->4)-[hyaluronan](n) + UDP + H(+) [RHEA:20465]
